A KEGG organism pathway
Organism: Allofrancisella heilbronnii W12-1067
Derived from the reference map by orthology, which does not show that the pathway is active here.
Only part of this genome's gene assignments is listed here.

Reactions:
- L-Lysine <=> Cadaverine. L-Lysine <=> Cadaverine + CO2 (R00462, EC 4.1.1.18). Catalysed by lysine decarboxylase: ldcC (FRA_03110).

The pathway described above: Tropane, piperidine and pyridine alkaloid biosynthesis - Allofrancisella heilbronnii W12-1067
KEGG pathway ahei00960
Class: Metabolism > Biosynthesis of other secondary metabolites
